Riboflavin biosynthesis in Thiomicrospira aerophila AL3

Class: Cofactor biosynthesis. Proteins placed by automatic annotation (unreviewed entries).

Sub-pathway: 2-hydroxy-3-oxobutyl phosphate from D-ribulose 5-phosphate
Step 1 of 1: 3,4-dihydroxy-2-butanone-4-phosphate synthase (EC 4.1.99.12). Genes: ribB (THIAE_03725, W0DUP7)
  D-ribulose 5-phosphate = (2S)-2-hydroxy-3-oxobutyl phosphate + formate + H(+) [RHEA:18457]

Sub-pathway: 5-amino-6-(D-ribitylamino)uracil from GTP
Step 2 of 4: diaminohydroxyphosphoribosylaminopyrimidine deaminase (EC 3.5.4.26); 5-amino-6-(5-phosphoribosylamino)uracil reductase (EC 1.1.1.193). Genes: THIAE_03715 (W0DVV6)
  2,5-diamino-6-hydroxy-4-(5-phosphoribosylamino)-pyrimidine + H2O + H(+) = 5-amino-6-(5-phospho-D-ribosylamino)uracil + NH4(+) [RHEA:21868]
  5-amino-6-(5-phospho-D-ribitylamino)uracil + NADP(+) = 5-amino-6-(5-phospho-D-ribosylamino)uracil + NADPH + H(+) [RHEA:17845]

Sub-pathway: riboflavin from 2-hydroxy-3-oxobutyl phosphate and 5-amino-6-(D-ribitylamino)uracil
Step 1 of 2: 6,7-dimethyl-8-ribityllumazine synthase (EC 2.5.1.78). Genes: ribH (THIAE_03730, W0DVK2)
  (2S)-2-hydroxy-3-oxobutyl phosphate + 5-amino-6-(D-ribitylamino)uracil = 6,7-dimethyl-8-(1-D-ribityl)lumazine + phosphate + 2 H2O + H(+) [RHEA:26152]
